Organism: Zea mays B97
Source: MaizeGDB_E2P2_B97 E2P2 pathway table (computationally predicted pathway/genome database)

Reactions in order:
1. H+ + H2O + 2'-deoxycytidine => 2'-deoxyuridine + ammonium (EC 3.5.4.5)
   enzyme: cytidine deaminase, encoded by Zm00018ab160270, Zm00018ab379150
2. 2'-deoxyuridine + ATP => H+ + dUMP + ADP (EC 2.7.1.145, 2.7.1.21)
   no enzyme is linked to this step in the database
3. a 5,10-methylenetetrahydrofolate + dUMP => dTMP + a 7,8-dihydrofolate (EC 2.1.1.45)
   enzyme: thymidylate synthase, encoded by Zm00018ab028610, Zm00018ab115700, Zm00018ab175470, Zm00018ab186400
4. thymidine + ATP => H+ + dTMP + ADP (EC 2.7.1.145, 2.7.1.21)
   no enzyme is linked to this step in the database
5. 2'-deoxycytidine + a nucleoside triphosphate => dCMP + a nucleoside diphosphate + H+ (EC 2.7.1.74)
   enzyme: deoxycytidine kinase, encoded by Zm00018ab150920, Zm00018ab366050
   follows step 1

Genes (8): Zm00018ab160270, Zm00018ab379150, Zm00018ab028610, Zm00018ab115700, Zm00018ab175470, Zm00018ab186400, Zm00018ab150920, Zm00018ab366050

This is the pathway pyrimidine deoxyribonucleosides salvage

Identifier: PWY-7199
Pathway class: Pyrimidine Nucleotide Salvage
Linked pathways: dTMP -> pyrimidine deoxyribonucleotide phosphorylation; dCMP -> pyrimidine deoxyribonucleotide phosphorylation
Evidence in the reference record: computational

Summary (from the reference record of this pathway):
General Background Deoxyribonucleotides are synthesised de novo at the diphosphate level through reduction of the 2’-hydroxyl group of the corresponding ribonucleotides (see pyrimidine deoxyribonucleotides de novo biosynthesis I). This reduction is mediated by the key enzyme ribonucleoside-diphosphate reductase. The de novo synthesis of ribonucleotides is very expensive, and organisms have adapted to salvage potential precursors from their environment. Since nucleotides can not be imported into the cell due to the negative charge of the phosphate groups, salvage is limited to free bases and nucleosides. Salvage is very important for many types of organisms and cells. It has been shown that in quiescent or terminally differentiated mammalian cells, resting in the G0 phase, ribonucleotide reductase is not produced due to a block during transcription and the cells rely on salvage for deoxyribonucleotides for DNA repair [PMID 3044582, 1696835]. Similarly, the salvage pathway is the sole provider of deoxyribonucleotides to be used in DNA repair or mitochondrial DNA replication in G1 cells. Studies with the plant Arabidopsis thaliana showed that uracil salvage is necessary for early development [PMID 19563437] and that uridine salvage plays a crucial role in photoassimilate allocation and partioning [PMID 21828290]. The deoxyribonucleosides enter through the cell membrane by facilitated diffusion via a low affinity, high capacity, non-concentrative nucleoside carrier protein with a wide specificity, possessed by almost all animal cells [PMID 3048401]. The next step in the salvage pathway is the phosphorylation of the nucleosides to monophosphates. Once phosphorylation occurs, the nucleotides are trapped intracellularly due to their negative charge. About This Pathway Deoxyribonucleoside kinases salvage deoxyribonucleosides by phosphorylating them at the 5' position. The key enzymes in the salvage of pyrimidine deoxyribonucleosides are thymidine kinase (EC 2.7.1.21) (which also phosphorylates deoxyuridine) and deoxycytidine kinase (EC 2.7.1.74). This salvage pathway is well characterized in bacteria [PMID 402352], mammals [PMID 7494863], and plants [PMID 22897443]. Mammalian cells contain both of these kinases. In humans deoxycytidine kinase is encoded by the DCK gene, while two isozymes, encoded by TK1 and TK2, catalyze thymidine kinase activity [PMID 6281270, 8380161]. Arabidopsis thaliana posseses two thymidine kinase genes (TK1a and TK1b), and a broad substrate range deoxynucleoside kinase encoded by a single DNK gene that can phosphorylate both 2'-deoxyuridine and 2'-deoxycytidine [PMID 22897443]. Most eubacteria also employ this salvage pathway. However, some organisms, including Escherichia coli and Salmonella enterica enterica serovar Typhi, lack the enzyme that phosphorylates deoxycytidine. The yeast Saccharomyces cerevisiae does not have any deoxyribonucleoside kinases, and thus does not possess this pathway. In addition to these two kinases, the pathway also shows how 2'-deoxycytidine can be salvaged for the synthesis of deoxythymidine nucleotides. This is enabled by deamination to 2'-deoxyuridine, followed by phosphorylation by thymidine kinase to form dUMP. The latter can be converted directly to dTMP by the action of thymidylate synthase (EC 2.1.1.45).
